Phenylalanine metabolism - Brevibacterium koreense
KEGG pathway bkr00360
Organism: Brevibacterium koreense (Prokaryotes > Bacteria > Actinomycetota > Brevibacterium)
Derived from the reference map by orthology, which does not show that the pathway is active here.
Class: Metabolism > Amino acid metabolism

## Phenylacetate degradation, phenylaxetate => acetyl-CoA/succinyl-CoA (module M00878, partly present)
(1) Phenylacetic acid => Phenylacetyl-CoA. ATP + Phenylacetic acid + CoA <=> AMP + Diphosphate + Phenylacetyl-CoA (R02539, EC 6.2.1.30). Catalysed by phenylacetate-CoA ligase: paaK (AAFP32_00335).
(2) Phenylacetyl-CoA => 2-(1,2-Epoxy-1,2-dihydrophenyl)acetyl-CoA. Phenylacetyl-CoA + Oxygen + NADPH + H+ <=> 2-(1,2-Epoxy-1,2-dihydrophenyl)acetyl-CoA + H2O + NADP+ (R09838, EC 1.14.13.149). Catalysed by ring-1,2-phenylacetyl-CoA epoxidase subunit PaaA: paaA (AAFP32_00345); ring-1,2-phenylacetyl-CoA epoxidase subunit PaaB: paaB (AAFP32_00350); ring-1,2-phenylacetyl-CoA epoxidase subunit PaaC: paaC (AAFP32_00355); ring-1,2-phenylacetyl-CoA epoxidase subunit PaaD: paaD (AAFP32_00360); ring-1,2-phenylacetyl-CoA epoxidase subunit PaaE: paaE (AAFP32_00365).
(3) 2-(1,2-Epoxy-1,2-dihydrophenyl)acetyl-CoA => 2-Oxepin-2(3H)-ylideneacetyl-CoA. Reaction R09837. No gene is listed for this step.
(4) 2-Oxepin-2(3H)-ylideneacetyl-CoA => 3-Oxo-5,6-dehydrosuberyl-CoA semialdehyde. 2-Oxepin-2(3H)-ylideneacetyl-CoA + H2O <=> 3-Oxo-5,6-dehydrosuberyl-CoA semialdehyde (R09836, EC 3.3.2.12). Catalysed by oxepin-CoA hydrolase / 3-oxo-5,6-dehydrosuberyl-CoA semialdehyde dehydrogenase: paaZ (AAFP32_00325).
(5) 3-Oxo-5,6-dehydrosuberyl-CoA semialdehyde => 3-Oxo-5,6-dehydrosuberyl-CoA. 3-Oxo-5,6-dehydrosuberyl-CoA semialdehyde + NADP+ + H2O <=> 3-Oxo-5,6-dehydrosuberyl-CoA + NADPH + H+ (R09820, EC 1.2.1.91). Catalysed by oxepin-CoA hydrolase / 3-oxo-5,6-dehydrosuberyl-CoA semialdehyde dehydrogenase: paaZ.
(6) 3-Oxo-5,6-dehydrosuberyl-CoA => 5-Carboxy-2-pentenoyl-CoA. Reaction R09839. No gene is listed for this step.
(7) 5-Carboxy-2-pentenoyl-CoA => (3S)-3-Hydroxyadipyl-CoA. 5-Carboxy-2-pentenoyl-CoA + H2O <=> (3S)-3-Hydroxyadipyl-CoA (R06942, EC 4.2.1.17). Catalysed by enoyl-CoA hydratase: AAFP32_05020.
(8) (3S)-3-Hydroxyadipyl-CoA => 3-Oxoadipyl-CoA. (3S)-3-Hydroxyadipyl-CoA + NAD+ <=> 3-Oxoadipyl-CoA + NADH + H+ (R06941, EC 1.1.1.157). Catalysed by 3-hydroxybutyryl-CoA dehydrogenase: AAFP32_00380, AAFP32_08160.
(9) 3-Oxoadipyl-CoA => Succinyl-CoA. Reaction R00829. No gene is listed for this step.

## Further reactions
* trans-Cinnamate => cis-3-(3-Carboxyethenyl)-3,5-cyclohexadiene-1,2-diol. trans-Cinnamate + Oxygen + NADH + H+ <=> cis-3-(3-Carboxyethenyl)-3,5-cyclohexadiene-1,2-diol + NAD+ (R06783, EC 1.14.12.19). Catalysed by 3-phenylpropionate/trans-cinnamate dioxygenase ferredoxin reductase component: AAFP32_01655, AAFP32_07565; 3-phenylpropionate/trans-cinnamate dioxygenase ferredoxin component: AAFP32_08620.
* Phenylpropanoate => cis-3-(Carboxy-ethyl)-3,5-cyclo-hexadiene-1,2-diol. Phenylpropanoate + Oxygen + NADH + H+ <=> cis-3-(Carboxy-ethyl)-3,5-cyclo-hexadiene-1,2-diol + NAD+ (R06782, EC 1.14.12.19). Catalysed by 3-phenylpropionate/trans-cinnamate dioxygenase ferredoxin reductase component: AAFP32_01655, AAFP32_07565; 3-phenylpropionate/trans-cinnamate dioxygenase ferredoxin component: AAFP32_08620.
* Phenylacetyl-CoA => Phenylacetic acid. Phenylacetyl-CoA + H2O <=> Phenylacetic acid + CoA (R09840, EC 3.1.2.-). Catalysed by acyl-CoA thioesterase: paaI (AAFP32_00340).
* Phenylpyruvate <=> L-Phenylalanine. L-Phenylalanine + 2-Oxoglutarate <=> Phenylpyruvate + L-Glutamate (R00694, EC 2.6.1.9). Catalysed by histidinol-phosphate aminotransferase: AAFP32_03315, AAFP32_10385, AAFP32_11895.
* D-Phenylalanine => Phenylpyruvate. D-Phenylalanine + H2O + Quinone <=> Phenylpyruvate + Ammonia + Hydroquinone (R01374, EC 1.4.5.1). Catalysed by D-amino-acid dehydrogenase: AAFP32_14425.
* Phenylacetaldehyde <=> Phenylacetic acid. Phenylacetaldehyde + NAD+ + H2O <=> Phenylacetic acid + NADH + H+ (R02536, EC 1.2.1.5). Catalysed by aldehyde dehydrogenase (NAD(P)+): AAFP32_11025.
* Phenylacetaldehyde <=> Phenylacetic acid. Phenylacetaldehyde + NADP+ + H2O <=> Phenylacetic acid + NADPH + H+ (R02537, EC 1.2.1.5). Catalysed by aldehyde dehydrogenase (NAD(P)+): AAFP32_11025.
* 2-Phenylacetamide => Phenylacetic acid. 2-Phenylacetamide + H2O <=> Phenylacetic acid + Ammonia (R02540, EC 3.5.1.4). Catalysed by amidase: AAFP32_03585, AAFP32_08195, AAFP32_14660, AAFP32_15930.
* L-Phenylalanine => 2-Phenylacetamide. L-Phenylalanine + Oxygen <=> 2-Phenylacetamide + CO2 (R00698, EC 1.11.1.21). Catalysed by catalase-peroxidase: katG (AAFP32_04770).
* Phenethylamine <=> Phenylacetaldehyde. Phenethylamine + Oxygen + H2O <=> Phenylacetaldehyde + Ammonia + Hydrogen peroxide (R02613, EC 1.4.3.21). Catalysed by primary-amine oxidase: AAFP32_02760.
